Lipopolysaccharide Biosynthesis / Recycling in Xenorhabdus cabanillasii JM26
Subsystem of EMBL GEMs Xenorhabdus cabanillasii JM26, a genome-scale metabolic model of Xenorhabdus cabanillasii JM26. It holds 56 reactions and 48 genes.
The model file names no subsystems; reactions are grouped by the subsystem or pathway that their identifiers have in BiGG, VMH, KEGG or MetaCyc, so a group may be only a fragment of its pathway.

- Undecaprenyl-diphospho N-acetylglucosamine-N-acetylmannosaminuronate-N-acetamido-4,6-dideoxy-D-galactose [cytosol] → Undecaprenyl-diphospho N-acetylglucosamine-N-acetylmannosaminuronate-N-acetamido-4,6-dideoxy-D-galactose [periplasm]. Enterobacterial common antigen transferase (flippase, cytoplasm to periplasm), encoded by WP_038268503.1.
- 2 Undecaprenyl-diphospho N-acetylglucosamine-N-acetylmannosaminuronate-N-acetamido-4,6-dideoxy-D-galactose → (enterobacterial common antigen)x2 undecaprenyl-diphosphate + H+ + Undecaprenyl diphosphate in the periplasm. Enterobacterial common antigen polymerase (periplasm), encoded by (WP_038262286.1 and WP_038268499.1) or (WP_038268499.1 and WP_038268519.1).
- (enterobacterial common antigen)x2 undecaprenyl-diphosphate + Undecaprenyl-diphospho N-acetylglucosamine-N-acetylmannosaminuronate-N-acetamido-4,6-dideoxy-D-galactose → (enterobacterial common antigen)x3 undecaprenyl-diphosphate + H+ + Undecaprenyl diphosphate in the periplasm. Enterobacterial common antigen polymerase (periplasm), encoded by (WP_038262286.1 and WP_038268499.1) or (WP_038268499.1 and WP_038268519.1).
- (enterobacterial common antigen)x3 undecaprenyl-diphosphate + Undecaprenyl-diphospho N-acetylglucosamine-N-acetylmannosaminuronate-N-acetamido-4,6-dideoxy-D-galactose → (enterobacterial common antigen)x4 undecaprenyl-diphosphate + H+ + Undecaprenyl diphosphate in the periplasm. Enterobacterial common antigen polymerase (periplasm), encoded by (WP_038262286.1 and WP_038268499.1) or (WP_038268499.1 and WP_038268519.1).
- Core oligosaccharide lipid A + (enterobacterial common antigen)x4 undecaprenyl-diphosphate → (enterobacterial common antigen)x4 core oligosaccharide lipid A + H+ + Undecaprenyl diphosphate in the periplasm. Enterobacterial common antigen (x4) O-antigen ligase (periplasm), no gene assigned.
- ATP [cytosol] + H2O [cytosol] + (enterobacterial common antigen)x4 core oligosaccharide lipid A [periplasm] → ADP [cytosol] + H+ [cytosol] + Phosphate [cytosol] + (enterobacterial common antigen)x4 core oligosaccharide lipid A [extracellular space]. Enterobacterial common antigen (x4) core oligosaccharide lipid A transport via ABC system (periplasm to extracellular), encoded by WP_038259566.1 and WP_038259567.1 and WP_038259568.1 and WP_038266706.1 and WP_038266709.1.
- Core oligosaccharide lipid A + Undecaprenyl diphosphate → Core oligosaccharide lipid A diphosphate + Undecaprenyl phosphate in the periplasm. Lipid A core kinase (periplasm), encoded by WP_038260370.1.
- ATP [cytosol] + H2O [cytosol] + Core oligosaccharide lipid A diphosphate [periplasm] → ADP [cytosol] + H+ [cytosol] + Phosphate [cytosol] + Core oligosaccharide lipid A diphosphate [extracellular space]. Core oligosaccharide lipid A diphosphate transport via ABC system (periplasm to extracellular), encoded by WP_038259566.1 and WP_038259567.1 and WP_038259568.1 and WP_038266706.1 and WP_038266709.1.
- Undecaprenyl phosphate [periplasm] → Undecaprenyl phosphate [cytosol]. Undecaprenyl phosphate transport (cytoplasm to periplasm), no gene assigned.
- Undecaprenyl phosphate + Uridine 5''-diphospho-{beta}-4-deoxy-4-formamido-L-arabinose → Undecaprenyl phosphate-4-amino-4-formyl-L-arabinose + UDP in the cytosol. Undecaprenyl phosphate-L-Ara4FN transferase, encoded by WP_038259539.1.
- H2O + Undecaprenyl phosphate-4-amino-4-formyl-L-arabinose → Formate + Undecaprenyl phosphate-4-amino-4-deoxy-L-arabinose in the cytosol. Undecaprenyl phosphate-L-Ara4FN formylase, encoded by WP_038259537.1.
- Undecaprenyl phosphate-4-amino-4-deoxy-L-arabinose [cytosol] → Undecaprenyl phosphate-4-amino-4-deoxy-L-arabinose [periplasm]. Transport (cytoplasm to periplasm), encoded by WP_038259534.1 and WP_038259535.1.
- Core oligosaccharide lipid A + Undecaprenyl phosphate-4-amino-4-deoxy-L-arabinose → 4-Amino-4-deoxy-L-arabinose modified core oligosaccharide lipid A + Undecaprenyl phosphate in the periplasm. 4-amino-4-deoxy-L-arabinotransferase (LPS lipid A modification, periplasmic face of membrane)), encoded by WP_038259536.1.
- ATP [cytosol] + H2O [cytosol] + 4-Amino-4-deoxy-L-arabinose modified core oligosaccharide lipid A [periplasm] → ADP [cytosol] + H+ [cytosol] + Phosphate [cytosol] + 4-Amino-4-deoxy-L-arabinose modified core oligosaccharide lipid A [extracellular space]. Arabinose modified core oligosaccharide lipid A transport via ABC system (periplasm to extracellular), encoded by WP_038259566.1 and WP_038259567.1 and WP_038259568.1 and WP_038266706.1 and WP_038266709.1.
- ATP [cytosol] + H2O [cytosol] + KDO(2)-lipid IV(A) [periplasm] → ADP [cytosol] + H+ [cytosol] + Phosphate [cytosol] + KDO(2)-lipid IV(A) [extracellular space]. KDO(2)-lipid IV A transport via ABC system (periplasm to extracellular), encoded by WP_038259566.1 and WP_038259567.1 and WP_038259568.1 and WP_038266706.1 and WP_038266709.1.
- D-Arabinose 5-phosphate + H2O + Phosphoenolpyruvate → 3-Deoxy-D-manno-octulosonate 8-phosphate + Phosphate in the cytosol. 3-deoxy -D-manno-octulosonic -acid 8-phosphate synthase (EC 2.5.1.55), encoded by WP_038262709.1.
- H2O + 3-Deoxy-D-manno-octulosonate 8-phosphate → 3-Deoxy-D-manno-2-octulosonate + Phosphate in the cytosol. 3-deoxy-manno-octulosonate-8-phosphatase (EC 3.1.3.45), encoded by WP_038259569.1.
- CTP + 3-Deoxy-D-manno-2-octulosonate → CMP-3-deoxy-D-manno-octulosonate + Diphosphate in the cytosol. 3-deoxy-manno-octulosonate cytidylyltransferase (EC 2.7.7.38), encoded by WP_038269285.1.
- CMP-3-deoxy-D-manno-octulosonate + 2,3,2'3'-Tetrakis(beta-hydroxymyristoyl)-D-glucosaminyl-1,6-beta-D-glucosamine 1,4'-bisphosphate → CMP + H+ + KDO-lipid IV(A) in the cytosol. 3-deoxy-D-manno-octulosonic acid transferase (EC 2.4.99.12), encoded by WP_038263495.1.
- CMP-3-deoxy-D-manno-octulosonate + KDO-lipid IV(A) → CMP + H+ + KDO(2)-lipid IV(A) in the cytosol. 3-deoxy-D-manno-octulosonic acid transferase (EC 2.4.99.13), encoded by WP_038263495.1.
- Dodecanoyl-ACP (n-C12:0ACP) + KDO(2)-lipid IV(A) → Acyl carrier protein + KDO(2)-lipid IV(A) with laurate in the cytosol. Endotoxin Synthesis (lauroyl transferase) (EC 2.3.1.241), encoded by WP_038267047.1.
- (R)-3-Hydroxytetradecanoyl-[acyl-carrier protein] + UDP-N-acetyl-D-glucosamine ⇌ Acyl carrier protein + UDP-3-O-(3-hydroxytetradecanoyl)-N-acetylglucosamine in the cytosol. UDP-N-acetylglucosamine acyltransferase (EC 2.3.1.129), encoded by WP_038259742.1 or (WP_012989255.1 and WP_038259742.1).
- H2O + UDP-3-O-(3-hydroxytetradecanoyl)-N-acetylglucosamine → Acetate + UDP-3-O-(3-hydroxytetradecanoyl)-D-glucosamine in the cytosol. UDP-3-O-acetylglucosamine deacetylase (EC 3.5.1.108), encoded by WP_038270102.1.
- (R)-3-Hydroxytetradecanoyl-[acyl-carrier protein] + UDP-3-O-(3-hydroxytetradecanoyl)-D-glucosamine → Acyl carrier protein + H+ + UDP-2,3-bis(3-hydroxytetradecanoyl)glucosamine in the cytosol. UDP-3-O-(3-hydroxymyristoyl)glucosamine acyltransferase (EC 2.3.1.191), encoded by WP_038259739.1 or WP_038263554.1.
- 2,3-Bis(3-hydroxytetradecanoyl)-beta-D-glucosaminyl 1-phosphate + UDP-2,3-bis(3-hydroxytetradecanoyl)glucosamine → H+ + Lipid A Disaccharide + UDP in the cytosol. Lipid A disaccaride synthase (EC 2.4.1.182), encoded by WP_038259743.1.
- ATP + Lipid A Disaccharide → ADP + H+ + 2,3,2'3'-Tetrakis(beta-hydroxymyristoyl)-D-glucosaminyl-1,6-beta-D-glucosamine 1,4'-bisphosphate in the cytosol. Tetraacyldisaccharide 4'kinase (EC 2.7.1.130), encoded by WP_038269283.1.
- H2O + UDP-2,3-bis(3-hydroxytetradecanoyl)glucosamine → 2 H+ + 2,3-Bis(3-hydroxytetradecanoyl)-beta-D-glucosaminyl 1-phosphate + UMP in the cytosol. UDP-sugar hydrolase (EC 3.6.1.54), encoded by WP_038262292.1 or WP_038268322.1.
- KDO(2)-lipid IV(A) with laurate + Myristoyl-ACP (n-C14:0ACP) → Acyl carrier protein + KDO(2)-lipid (A) in the cytosol. Endotoxin Synthesis (myristoyl transferase) (EC 2.3.1.243), encoded by WP_038269382.1.
- ADP-L-glycero-D-manno-heptose + KDO(2)-lipid (A) → ADP + H+ + Heptosyl-kdo2-lipidA in the cytosol. Heptosyltransferase I (LPS core synthesis) (EC 2.4), encoded by WP_038263512.1.
- ADP-L-glycero-D-manno-heptose + Heptosyl-kdo2-lipidA → ADP + H+ + Heptosyl-heptosyl-kdo2-lipidA in the cytosol. Heptosyltransferase II (LPS core synthesis) (EC 2), encoded by WP_038263476.1 or WP_038263515.1.
- ATP + Heptosyl-heptosyl-kdo2-lipidA → ADP + H+ + Phospho-heptosyl-heptosyl-kdo2-lipidA in the cytosol. LPS heptose kinase I (LPS core synthesis), no gene assigned.
- ADP-L-glycero-D-manno-heptose + Phospho-heptosyl-heptosyl-kdo2-lipidA → ADP + H+ + Heptosyl-phospho-heptosyl-heptosyl-kdo2-lipidA in the cytosol. Heptosyltransferase III (LPS core synthesis), encoded by WP_038263476.1.
- ATP + Heptosyl-phospho-heptosyl-heptosyl-kdo2-lipidA → ADP + H+ + Phospho-heptosyl-phospho-heptosyl-heptosyl-kdo2-lipidA in the cytosol. LPS heptose kinase II (LPS core synthesis), no gene assigned.
- CMP-3-deoxy-D-manno-octulosonate + Phospho-heptosyl-phospho-heptosyl-heptosyl-kdo2-lipidA → CMP + H+ + Kdo-phospho-heptosyl-phospho-heptosyl-heptosyl-kdo2-lipidA in the cytosol. 3-deoxy-D-manno-octulosonic acid transferase III (LPS core biosynthesis), no gene assigned.
- DTDP-L-rhamnose + Kdo-phospho-heptosyl-phospho-heptosyl-heptosyl-kdo2-lipidA → DTDP + H+ + Inner core oligosaccharide lipid A (E coli) in the cytosol. Rhamnosyltransferase I (LPS core biosynthesis), no gene assigned.
- Inner core oligosaccharide lipid A (E coli) + UDPglucose → Glucosyl-inner core oligosaccharide lipid A + H+ + UDP in the cytosol. Glucosyltransferase I (LPS core synthesis), encoded by WP_038263498.1.
- Glucosyl-inner core oligosaccharide lipid A + UDPglucose → Galactosyl-glucosyl-inner core oligosaccharide lipid A + H+ + UDP in the cytosol. Galactosyltransferase I (LPS core synthesis), no gene assigned.
- Galactosyl-glucosyl-inner core oligosaccharide lipid A + UDPglucose → Glucosyl-galactosyl-glucosyl-inner core oligosaccharide lipid A + H+ + UDP in the cytosol. Glucosyltransferase II (LPS core synthesis), no gene assigned.
- Glucosyl-galactosyl-glucosyl-inner core oligosaccharide lipid A + UDPglucose → Glucosyl-glucosyl-galactosyl-glucosyl-inner core oligosaccharide lipid A + H+ + UDP in the cytosol. Glucosyltransferase III (LPS core synthesis), no gene assigned.
- ADP-L-glycero-D-manno-heptose + Glucosyl-glucosyl-galactosyl-glucosyl-inner core oligosaccharide lipid A → ADP + Core oligosaccharide lipid A + H+ in the cytosol. Heptosyltransferase IV (LPS core synthesis) (EC 2.4.1.56), encoded by WP_051502324.1.
- ATP [cytosol] + Core oligosaccharide lipid A [cytosol] + H2O [cytosol] → ADP [cytosol] + H+ [cytosol] + Phosphate [cytosol] + Core oligosaccharide lipid A [periplasm]. Core oligosaccharide lipid A transport via ABC system (periplasm), encoded by WP_038269282.1.
- ATP [cytosol] + H2O [cytosol] + Core oligosaccharide lipid A [periplasm] → ADP [cytosol] + H+ [cytosol] + Phosphate [cytosol] + Core oligosaccharide lipid A [extracellular space]. Core oligosaccharide lipid A transport via ABC system (periplasm to extracellular), encoded by WP_038259566.1 and WP_038259567.1 and WP_038259568.1 and WP_038266706.1 and WP_038266709.1.
- ATP [cytosol] + H2O [cytosol] + KDO(2)-lipid (A) [cytosol] → ADP [cytosol] + H+ [cytosol] + Phosphate [cytosol] + KDO(2)-lipid (A) [periplasm]. Lipid A transport via ABC system (periplasm), encoded by WP_038261837.1 or WP_038269282.1.
- ATP [cytosol] + H2O [cytosol] + KDO(2)-lipid (A) [periplasm] → ADP [cytosol] + H+ [cytosol] + Phosphate [cytosol] + KDO(2)-lipid (A) [extracellular space]. Lipid A transport via ABC system (periplasm to extracellular), encoded by WP_038259566.1 and WP_038259567.1 and WP_038259568.1 and WP_038266706.1 and WP_038266709.1.
- Cis-hexadec-9-enoyl-[acyl-carrier protein] (n-C16:1) + KDO(2)-lipid IV(A) → Acyl carrier protein + KDO(2)-lipid IV(A) with palmitoleoyl in the cytosol. Endotoxin Synthesis (palmitoleoyl ACP), no gene assigned.
- KDO(2)-lipid IV(A) with palmitoleoyl + Myristoyl-ACP (n-C14:0ACP) → Acyl carrier protein + Cold adapted KDO(2)-lipid (A) in the cytosol. Endotoxin Synthesis (myristoyl transferase), encoded by WP_038269382.1.
- ATP [cytosol] + H2O [cytosol] + Cold adapted KDO(2)-lipid (A) [cytosol] → ADP [cytosol] + H+ [cytosol] + Phosphate [cytosol] + Cold adapted KDO(2)-lipid (A) [periplasm]. Lipid (cold) A transport via ABC system (periplasm), encoded by WP_038269282.1.
- ATP [cytosol] + H2O [cytosol] + Cold adapted KDO(2)-lipid (A) [periplasm] → ADP [cytosol] + H+ [cytosol] + Phosphate [cytosol] + Cold adapted KDO(2)-lipid (A) [extracellular space]. Cold lipid A transport via ABC system (periplasm to extracellular), encoded by WP_038259566.1 and WP_038259567.1 and WP_038259568.1 and WP_038266706.1 and WP_038266709.1.
- Sedoheptulose 7-phosphate → D-Glycero-D-manno-heptose 7-phosphate in the cytosol. Sedoheptulose 7-phosphate isomerase (EC 5.3.1.28), encoded by WP_038259590.1 or WP_038263280.1 or WP_038269387.1.
- ATP + D-Glycero-D-manno-heptose 7-phosphate → ADP + D-Glycero-D-manno-heptose 1,7-bisphosphate + H+ in the cytosol. D-glycero-D-manno-heptose 7-phosphate kinase, encoded by WP_038259822.1.
- D-Glycero-D-manno-heptose 1,7-bisphosphate + H2O → D-Glycero-D-manno-heptose 1-phosphate + Phosphate in the cytosol. D-glycero-D-manno-heptose 1,7-bisphosphate phosphatase, encoded by WP_038259765.1.
- ATP + D-Glycero-D-manno-heptose 1-phosphate + H+ → ADP-D-glycero-D-manno-heptose + Diphosphate in the cytosol. D-glycero-D-manno-hepose 1-phosphate adenyltransferase (EC 2.7.7.70), encoded by WP_038259822.1.
- ADP-D-glycero-D-manno-heptose → ADP-L-glycero-D-manno-heptose in the cytosol. ADP-D-glycero-D-manno-heptose epimerase (EC 5.1.3.20), encoded by WP_038263518.1.
- NAD+ + UDP-D-glucuronate → CO2 + NADH + UDP-4-keto-pyranose in the cytosol. UDP-glucuronate C-4'' decarboxylase (EC 1.1.1.305), encoded by WP_038259538.1.
- L-Glutamate + UDP-4-keto-pyranose ⇌ 2-Oxoglutarate + Uridine 5''-diphospho-{beta}-4-deoxy-4-amino-L-arabinose in the cytosol. UDP-4''-ketopentose:UDP-4-amino-4-deoxy-L-arabinose aminotransferase (EC 2.6.1.87), encoded by WP_038259540.1 or WP_038259891.1 or WP_038260169.1 or WP_051502574.1.
- 10-Formyltetrahydrofolate + Uridine 5''-diphospho-{beta}-4-deoxy-4-amino-L-arabinose → H+ + 5,6,7,8-Tetrahydrofolate + Uridine 5''-diphospho-{beta}-4-deoxy-4-formamido-L-arabinose in the cytosol. UDP-L-Ara4N formyltransferase (EC 2.1.2.13), encoded by WP_038259538.1.

Genes: WP_038259566.1, WP_038259567.1, WP_038259568.1, WP_038266706.1, WP_038266709.1, WP_038263518.1, WP_038269282.1, WP_038260370.1, WP_038262286.1, WP_038268499.1, WP_038268519.1, WP_038268503.1, WP_038267047.1, WP_038269382.1, WP_038263498.1, WP_038259822.1, WP_038259765.1, WP_038263512.1, WP_038263476.1, WP_038263515.1, WP_051502324.1, WP_038269285.1, WP_038259569.1, WP_038262709.1, WP_038259536.1, WP_038261837.1, WP_038259743.1, WP_038263495.1, WP_038259590.1, WP_038263280.1, WP_038269387.1, WP_038269283.1, WP_038259739.1, WP_038263554.1, WP_038259742.1, WP_012989255.1, WP_038259538.1, WP_038259540.1, WP_038259891.1, WP_038260169.1, WP_051502574.1, WP_038270102.1, WP_038259534.1, WP_038259535.1, WP_038259537.1, WP_038259539.1, WP_038262292.1, WP_038268322.1